# Peroxisome - Mizuhopecten yessoensis (Yesso scallop)
KEGG pathway myi04146
Organism: Mizuhopecten yessoensis (Yesso scallop) (Eukaryotes > Animals > other Protostomes > Mollusks)
The steps and any description are KEGG's general ones. This genome's genes are matched to them by orthology.
Class: Cellular Processes > Transport and catabolism

Interactions and regulation (reference wiring, genes placed by orthology)
Key: -> activation, -| inhibition, => induced expression, =| repressed expression, --- binding, -+- dissociation, ..> indirect effect, -/- lost interaction, ... state change.
110452117 [PEX1] is linked to 110466371 [PEX6] (relation type not given)
110466371 [PEX6] is linked to 110449434 [PEX26] (relation type not given)
110465725 [PEX7] is linked to 110462772 [PEX5] (relation type not given)
110462772 [PEX5] is linked to 110450269 [PEX14] (relation type not given)
110445157 [PEX13] is linked to 110450269 [PEX14] (relation type not given)

Genes
110454788: peroxisomal membrane protein PEX16-like [K13335]
110451417: peroxisomal biogenesis factor 3-like [K13336]
110450345: peroxisomal biogenesis factor 19-like [K13337]
110449067: ATP-binding cassette sub-family D member 3-like [K05677; EC 7.6.2.4]
110452117: peroxisome biogenesis factor 1-like [K13338; EC 3.6.4.-]
110466371: peroxisome assembly factor 2-like [K13339; EC 3.6.4.-]
110449434: peroxisome assembly protein 26-like [K13340]
110465725: peroxisomal targeting signal 2 receptor-like [K13341]
110462772: peroxisomal targeting signal 1 receptor-like isoform X1 [K13342]
110450269: peroxisomal membrane protein PEX14-like isoform X1 [K13343]
110445157: probable peroxisomal membrane protein PEX13 [K13344]
110462195: peroxisome assembly protein 12-like [K13345]
110448511: peroxisome biogenesis factor 10-like [K13346; EC 2.3.2.27]
110455281: peroxisome biogenesis factor 2-like [K06664; EC 2.3.2.27, 2.3.2.36]
110445824: peroxisomal membrane protein 2-like [K13347]
110443889: protein SYM1-like [K13348]
110452011: protein SYM1-like isoform X1 [K13348]
110442817: mpv17-like protein 2 [K13348]
110446067: mpv17-like protein 2 [K13348]
110445456: peroxisomal membrane protein 4-like [K13350]
110449272: peroxisomal membrane protein 11B-like [K13352]
110453241: peroxisomal membrane protein 11C-like [K13353]
110444901: peroxisomal membrane protein PMP34-like [K13354]
110443196: peroxisomal membrane protein PMP34-like [K13354]
110449719: 2-hydroxyacyl-CoA lyase 1-like [K12261; EC 4.1.2.63]
110465588: alpha-methylacyl-CoA racemase-like isoform X1 [K01796; EC 5.1.99.4]
110464938: phytanoyl-CoA dioxygenase, peroxisomal-like [K00477; EC 1.14.11.18]
110455762: peroxisomal acyl-coenzyme A oxidase 1-like [K00232; EC 1.3.3.6]
110466158: peroxisomal acyl-coenzyme A oxidase 1-like [K00232; EC 1.3.3.6]
110465430: peroxisomal acyl-coenzyme A oxidase 3-like [K00232; EC 1.3.3.6]
110450932: peroxisomal acyl-coenzyme A oxidase 1-like [K00232; EC 1.3.3.6]
110458024: peroxisomal acyl-coenzyme A oxidase 1-like [K00232; EC 1.3.3.6]
110443877: peroxisomal acyl-coenzyme A oxidase 1-like [K00232; EC 1.3.3.6]
110453744: peroxisomal multifunctional enzyme type 2-like [K12405; EC 1.1.1.-, 4.2.1.107, 4.2.1.119]
110461537: non-specific lipid-transfer protein-like isoform X1 [K08764; EC 2.3.1.176]
110465077: bile acid-CoA:amino acid N-acyltransferase-like isoform X1 [K00659; EC 2.3.1.65, 3.1.2.27, 3.1.2.2]
110465017: peroxisomal bifunctional enzyme-like [K07514; EC 4.2.1.17, 1.1.1.35, 5.3.3.8]
110452917: 3-ketoacyl-CoA thiolase B, peroxisomal-like [K07513; EC 2.3.1.16]
110448587: peroxisomal 2,4-dienoyl-CoA reductase-like [K13237; EC 1.3.1.124]
110448641: peroxisomal 2,4-dienoyl-CoA reductase-like [K13237; EC 1.3.1.124]
110450322: delta(3,5)-Delta(2,4)-dienoyl-CoA isomerase, mitochondrial-like isoform X1 [K12663; EC 5.3.3.21]
110465166: ATP-binding cassette sub-family D member 2-like isoform X1 [K05676; EC 7.6.2.4]
110445991: ATP-binding cassette sub-family D member 4-like isoform X1 [K05678; EC 7.6.2.8]
110462376: very long-chain acyl-CoA synthetase-like [K08746; EC 6.2.1.-, 6.2.1.3]
110458363: long-chain-fatty-acid--CoA ligase 4-like [K01897; EC 6.2.1.3]
110448530: long-chain-fatty-acid--CoA ligase 1-like isoform X1 [K01897; EC 6.2.1.3]
110453778: long-chain-fatty-acid--CoA ligase 1-like [K01897; EC 6.2.1.3]
110451907: peroxisomal trans-2-enoyl-CoA reductase-like [K07753; EC 1.3.1.38]
110443732: enoyl-CoA delta isomerase 2, mitochondrial-like [K13239; EC 5.3.3.8]
110457489: uncharacterized protein LOC110457489 isoform X1 [K17879; EC 3.6.1.77]
110461654: peroxisomal NADH pyrophosphatase NUDT12-like isoform X1 [K03426; EC 3.6.1.22]
110446276: nucleoside diphosphate-linked moiety X motif 19-like [K13355; EC 3.6.1.77]
110443770: acyl-coenzyme A thioesterase 8-like [K11992; EC 3.1.2.27]
110441945: carnitine O-acetyltransferase-like [K00624; EC 2.3.1.7]
110461181: peroxisomal carnitine O-octanoyltransferase-like [K05940; EC 2.3.1.137]
110461182: peroxisomal carnitine O-octanoyltransferase-like isoform X1 [K05940; EC 2.3.1.137]
110467187: malonyl-CoA decarboxylase, mitochondrial-like isoform X1 [K01578; EC 4.1.1.9]
110455534: dihydroxyacetone phosphate acyltransferase-like [K00649; EC 2.3.1.42]
110456220: alkyldihydroxyacetonephosphate synthase, peroxisomal-like [K00803; EC 2.5.1.26]
110459899: fatty acyl-CoA reductase 1-like isoform X1 [K13356; EC 1.2.1.84]
110453161: fatty acyl-CoA reductase 1-like [K13356; EC 1.2.1.84]
110453162: fatty acyl-CoA reductase 1-like isoform X1 [K13356; EC 1.2.1.84]
110461367: mevalonate kinase-like [K00869; EC 2.7.1.36]
110445691: phosphomevalonate kinase-like [K13273; EC 2.7.4.2]
110455287: serine--pyruvate aminotransferase-like [K00830; EC 2.6.1.44, 2.6.1.45, 2.6.1.51]
110445951: D-amino-acid oxidase-like isoform X1 [K00273; EC 1.4.3.3]
110456851: D-amino-acid oxidase-like isoform X1 [K00273; EC 1.4.3.3]
110447619: D-aspartate oxidase-like isoform X1 [K00272; EC 1.4.3.1]
110447623: D-aspartate oxidase-like [K00272; EC 1.4.3.1]
110447624: D-aspartate oxidase-like [K00272; EC 1.4.3.1]
110454950: D-aspartate oxidase-like [K00272; EC 1.4.3.1]
110445883: isocitrate dehydrogenase [NADP], mitochondrial-like [K00031; EC 1.1.1.42]
110441767: isocitrate dehydrogenase [NADP] cytoplasmic-like [K00031; EC 1.1.1.42]
110460728: peroxisomal sarcosine oxidase-like isoform X1 [K00306; EC 1.5.3.1, 1.5.3.7]
110457682: peroxisomal sarcosine oxidase-like isoform X1 [K00306; EC 1.5.3.1, 1.5.3.7]
110457683: peroxisomal sarcosine oxidase-like [K00306; EC 1.5.3.1, 1.5.3.7]
110457684: peroxisomal sarcosine oxidase-like [K00306; EC 1.5.3.1, 1.5.3.7]
110446413: hydroxymethylglutaryl-CoA lyase, mitochondrial-like [K01640; EC 4.1.3.4]
110450693: catalase-like [K03781; EC 1.11.1.6]
110450694: catalase-like [K03781; EC 1.11.1.6]
110450454: peroxiredoxin-5, mitochondrial-like [K11187; EC 1.11.1.24]
110457767: peroxiredoxin-5, mitochondrial-like [K11187; EC 1.11.1.24]
110454412: extracellular superoxide dismutase [Cu-Zn]-like [K04565; EC 1.15.1.1]
110440733: superoxide dismutase [Cu-Zn]-like [K04565; EC 1.15.1.1]
110467309: superoxide dismutase [Cu-Zn]-like [K04565; EC 1.15.1.1]
110454894: superoxide dismutase [Mn], mitochondrial-like [K04564; EC 1.15.1.1]
110461622: uncharacterized protein LOC110461622 [K04564; EC 1.15.1.1]
110456587: peroxiredoxin-2-like [K13279; EC 1.11.1.24]
110440526: glutathione S-transferase kappa 1-like isoform X1 [K13299; EC 2.5.1.18]
110450249: xanthine dehydrogenase/oxidase-like isoform X1 [K00106; EC 1.17.1.4, 1.17.3.2]
110465502: xanthine dehydrogenase/oxidase-like [K00106; EC 1.17.1.4, 1.17.3.2]
110461878: xanthine dehydrogenase/oxidase-like [K00106; EC 1.17.1.4, 1.17.3.2]
110456211: xanthine dehydrogenase/oxidase-like isoform X1 [K00106; EC 1.17.1.4, 1.17.3.2]
110456221: xanthine dehydrogenase/oxidase-like isoform X1 [K00106; EC 1.17.1.4, 1.17.3.2]
110466688: xanthine dehydrogenase-like [K00106; EC 1.17.1.4, 1.17.3.2]
110445033: xanthine dehydrogenase/oxidase-like isoform X1 [K00106; EC 1.17.1.4, 1.17.3.2]
110453415: dehydrogenase/reductase SDR family member 4-like [K11147; EC 1.1.-.-]
110453425: dehydrogenase/reductase SDR family member 4-like [K11147; EC 1.1.-.-]
